Synaptic signaling associated with autism spectrum disorder
Organism: Rattus norvegicus. WikiPathways WP4539.
This pathway was inferred from Homo sapiens pathway WP4539.gpml (WP4539_r140098) with a 96.0% conversion rate.
Classified as: autism spectrum disorder; mTOR signaling pathway; neuron

Changes in mTOR activation are believed to be a risk factor for ASD. mTOR is regulated by the TCS1/2 complex, and several signaling pathways upstream of TSC1/2 positively or negatively regulate this complex, including PI3K-AKT, Ras–ERK, LKB1–AMPK and Wnt–GSK3β pathways.
The mTOR pathway is also regulated by brain‐derived neurotrophic factor (BDNF), which plays a key role in the development and the plasticity of the central nervous system and is considered a risk factor for ASD. Increased levels of BDNF concentration have been observed in the serum and brain of patients with ASD. 
mTOR is a key modulator of protein synthesis and thus blocks the activation of cell autophagy and promotes cell proliferation, growth, and differentiation.
Proteasome activity is also affected by neuronal activity, via increased expression of UBE3A through transcription factor MEF2, which leads to the internalization of AMPA-R. 
Variations in the calcium channel CACNA1C are also associated with ASD and Timothy syndrome. 
Adapted from figure 1 in Daghsni et al.

How the pathway is wired (the order is not curated; it follows the arrows of the diagram):
1. Ca²⁺ leads to Ca²⁺ (catalysed by Cacna1c)
2. Ca²⁺ leads to (Camk2b, Camk4)
3. Bdnf binds Ntrk2
4. Ntrk2 leads to Pik3ca:Pik3cb:Pik3cd:Pik3r3:Pik3r2:Pik3r1 complex
5. Ntrk2 leads to (AABR07039356.1 (Hrasl1), KRAS, Nras)
6. Pik3ca:Pik3cb:Pik3cd:Pik3r3:Pik3r2:Pik3r1 complex leads to (Akt2, Akt1, Akt3) (inhibited by PTEN)
7. (Akt2, Akt1, Akt3) inhibits Tsc1:Tsc2 complex
8. (AABR07039356.1 (Hrasl1), KRAS, Nras) leads to (MAPK3, Mapk1)
9. (MAPK3, Mapk1) inhibits Tsc1:Tsc2 complex
10. Grm1:Homer1:Shank3 complex leads to Pik3ca:Pik3cb:Pik3cd:Pik3r3:Pik3r2:Pik3r1 complex
11. Grin1:Grin2a:Grin2b:Grin2d:Dlg4:Syngap1:Grin3b:Grin3a:Grin2c complex inhibits (AABR07039356.1 (Hrasl1), KRAS, Nras)
12. Ube3a leads to Arc
13. Arc leads to Proteasome
14. Nf1 inhibits (AABR07039356.1 (Hrasl1), KRAS, Nras)
15. Prkaa1:Prkaa2:Prkab1:Prkab2:Prkag1:Prkag2:Prkag3 complex leads to Tsc1:Tsc2 complex
16. Gsk3b leads to Tsc1:Tsc2 complex
17. (GTP, Rheb) leads to (Rheb, GDP) (catalysed by Tsc2)
18. Rheb leads to Rptor
19. Rapamycin inhibits Mtor
20. Mtor leads to Rps6kb1
21. Mtor leads to Eif4ebp1
22. Mtor inhibits Autophagy
23. Rps6kb1 leads to Cell proliferation
24. Eif4ebp1 leads to mRNA translation and protein synthesis

Members (50): Akt2, Prkaa1, Prkaa2, Prkab1, Prkab2, Prkag1, Prkag2, Prkag3, Grm1, Grin1, Grin2a, Grin2b, Grin2d, Pik3ca, Pik3cb, Pik3cd, Pik3r3, Dlg4, Hrasl1, Syngap1, Mtor, Gsk3b, MAPK3, Homer1, Kras, Ntrk2, Rps6kb1, Eif4ebp1, Grin3b, Nf1, Ube3a, Bdnf, Pten, Akt1, Tsc1, Nras, Grin3a, Rheb, Arc, Cacna1c, Camk2b, Mapk1, Grin2c, Tsc2, Akt3, Rptor, Shank3, Pik3r2, Pik3r1, Camk4

Compounds: Rapamycin (CHEBI:9168), Ca²⁺ (CHEBI:29108), GTP (CHEBI:15996), GDP (CHEBI:17552)

Diagram labels: NMDA receptor; AMPR; Synapse; PI3K; AMPK
References:
- Daghsni M et al. (2018) Autism throughout genetics: Perusal of the implication of ion channels. Brain Behav. PMID 29934975